YL32 (AGStecher/OMM12-Resource): glycogen biosynthesis III (from alpha-maltose 1-phosphate)
Organism: Enterocloster clostridioformis
10 reactions and 7 genes.

1. alpha-D-Glucose 1-phosphate 1,6-phosphomutase (rxn00704_c0), EC 5.4.2.2, 2.7.5.1
   Glucose-1-phosphate <-> D-glucose-6-phosphate  (cytosol)
   Genes: QQR03108_1 or QQR03149_1
   KEGG R08639; MetaNetX MNXR102548

2. D-Ribose 1,5-phosphomutase (rxn00778_c0), EC 5.4.2.7, 2.7.5.6
   Ribose 1-phosphate <-> ribose-5-phosphate  (cytosol)
   Genes: QQR02367_1 or QQR03108_1 or QQR03149_1
   MetaNetX MNXR106810

3. Maltose alpha-D-glucosylmutase (rxn01134_c0), EC 5.4.99.16
   Maltose <-> TRHL  (cytosol)
   Genes: QQQ98940_1 or QQR01835_1
   KEGG R01557, R06218; MetaNetX MNXR101757

4. Maltose alpha-D-glucosylmutase (rxn15225_c0), EC 5.4.99.16
   alpha-Maltose <-> TRHL  (cytosol)
   Genes: QQQ98940_1 or QQR01835_1

5. Maltose alpha-D-glucosylmutase (rxn15226_c0), EC 5.4.99.16
   beta-Maltose <-> TRHL  (cytosol)
   Genes: QQQ98940_1 or QQR01835_1

6. alpha-D-Hexose 1-phosphate 1,6-phosphomutase (rxn02379_c0), EC 5.4.2.2, 2.7.5.1
   alpha-D-Hexose 1-phosphate <-> alpha-D-Hexose 6-phosphate  (cytosol)
   Genes: QQR03108_1 or QQR03149_1
   KEGG R03319; MetaNetX MNXR108091

7. 1,4-alpha-glucan branching enzyme (glycogen -> bglycogen) (rxn08605_c0), EC 2.4.1.18
   branching glycogen -> Glycogen  (cytosol)
   Genes: QQQ98346_1 or QQR03502_1

8. 1,4-alpha-glucan branching enzyme (rxn09399_c0), EC 2.4.1.18
   Amylose <-> Glycogen  (cytosol)
   Genes: QQQ98346_1 or QQR03502_1

9. alpha-D-glucose 1,6-phosphomutase (rxn12204_c0), EC 5.4.2.2, 2.7.5.1
   Glucose-1-phosphate <-> beta-D-Glucose 6-phosphate  (cytosol)
   Genes: QQR03108_1 or QQR03149_1

10. D-Ribose 1,5-phosphomutase (rxn15115_c0), EC 5.4.2.7, 2.7.5.6
   Ribose 1-phosphate <-> alpha-D-Ribose 5-phosphate  (cytosol)
   Genes: QQR02367_1 or QQR03108_1 or QQR03149_1